Pathway: Propanoate metabolism - Rhodoluna sp. KAS3
KEGG pathway rhok00640
Organism: Rhodoluna sp. KAS3 (Prokaryotes > Bacteria > Actinomycetota > Rhodoluna)
Projected from a reference pathway through KEGG orthologs, so not all of it need apply to this organism.
Only part of this genome's gene assignments is listed here.
Class: Metabolism > Carbohydrate metabolism

Reactions:
* 3-Oxopropanoate => Acetyl-CoA. 3-Oxopropanoate + CoA + NAD+ <=> Acetyl-CoA + CO2 + NADH + H+ (R00705, EC 1.2.1.18, 1.2.1.27). Catalysed by malonate-semialdehyde dehydrogenase (acetylating) / methylmalonate-semialdehyde dehydrogenase: RKAS3_09090.
* 3-Oxopropanoate => Acetyl-CoA. 3-Oxopropanoate + CoA + NADP+ <=> Acetyl-CoA + CO2 + NADPH + H+ (R00706, EC 1.2.1.18). Catalysed by malonate-semialdehyde dehydrogenase (acetylating) / methylmalonate-semialdehyde dehydrogenase: RKAS3_09090.
* Propanoyl-CoA <=> Propionyladenylate. Propionyladenylate + CoA <=> AMP + Propanoyl-CoA (R00926, EC 6.2.1.1). Catalysed by acetyl-CoA synthetase: acsA (RKAS3_10540).
* Propionyladenylate <=> Propanoate. ATP + Propanoate <=> Diphosphate + Propionyladenylate (R01354, EC 6.2.1.1). Catalysed by acetyl-CoA synthetase: acsA.
* Thiamin diphosphate + 2-Oxobutanoate => 2-(alpha-Hydroxypropyl)thiamine diphosphate. 2-Oxobutanoate + Thiamin diphosphate <=> 2-(alpha-Hydroxypropyl)thiamine diphosphate + CO2 (R10996, EC 1.2.4.4). Catalysed by 2-oxoisovalerate dehydrogenase E1 component subunit alpha: pdhA (RKAS3_12890).
* 2-(alpha-Hydroxypropyl)thiamine diphosphate + Enzyme N6-(lipoyl)lysine <=> Enzyme N6-(S-propyldihydrolipoyl)lysine + Thiamin diphosphate (R10997, EC 1.2.4.4). Catalysed by 2-oxoisovalerate dehydrogenase E1 component subunit alpha: pdhA.
* Enzyme N6-(dihydrolipoyl)lysine => Enzyme N6-(lipoyl)lysine. Enzyme N6-(dihydrolipoyl)lysine + NAD+ <=> Enzyme N6-(lipoyl)lysine + NADH + H+ (R07618, EC 1.8.1.4). Catalysed by dihydrolipoyl dehydrogenase: pdhD (RKAS3_06760).
* (S)-Methylmalonate semialdehyde => Propanoyl-CoA. (S)-Methylmalonate semialdehyde + CoA + NAD+ <=> Propanoyl-CoA + CO2 + NADH + H+ (R00935, EC 1.2.1.27). Catalysed by malonate-semialdehyde dehydrogenase (acetylating) / methylmalonate-semialdehyde dehydrogenase: RKAS3_09090.
* Succinate <=> Succinyl-CoA. ATP + Succinate + CoA <=> ADP + Orthophosphate + Succinyl-CoA (R00405, EC 6.2.1.5). Catalysed by succinyl-CoA synthetase alpha subunit: sucD (RKAS3_01980); succinyl-CoA synthetase beta subunit: sucC (RKAS3_01970).
* 2-Hydroxybutanoic acid <=> 2-Oxobutanoate. 2-Hydroxybutanoic acid + NAD+ <=> 2-Oxobutanoate + NADH + H+ (R01000, EC 1.1.1.27). Catalysed by L-lactate dehydrogenase: ldh (RKAS3_00930).
